Virion - Ebolavirus, Lyssavirus and Morbillivirus - Mycteria americana (wood stork)
KEGG pathway mame03265
Organism: Mycteria americana (wood stork) (Eukaryotes > Animals > Birds > other Neoaves)
Genes are placed on KEGG's reference pathway by orthology. The organism may not use every step.
Only part of this genome's gene assignments is listed here.
Class: Genetic Information Processing > Information processing in viruses

## Genes
- NGFR (142419626): tumor necrosis factor receptor superfamily member 16 [K02583]
- CHRNA1 (142414333): nicotinic acetylcholine receptor alpha-1 [K04803]
- NCAM2 (142406100): neural cell adhesion molecule [K06491]
- NCAM1 (142418891): neural cell adhesion molecule [K06491]
- 142420730: signaling lymphocytic activation molecule family member 1 [K06536]
- 142421349: C-type lectin domain family 4 member L/M [K06563]
- NECTIN4 (142420779): poliovirus receptor-related 4 [K06593]
